Pathway: Nitrogen metabolism - Sulfitobacter albidus
KEGG pathway sual00910
Organism: Sulfitobacter albidus (Prokaryotes > Bacteria > Alphaproteobacteria > Sulfitobacter)
Projected from a reference pathway through KEGG orthologs, so not all of it need apply to this organism.
Class: Metabolism > Energy metabolism

The biological process of the nitrogen cycle is a complex interplay among different microorganisms catalyzing different reactions, where nitrogen is found in various oxidation states ranging from +5 in nitrate to -3 in ammonia. The core nitrogen cycle involves four reduction pathways and two oxidation pathways. Nitrogen fixation is the process of reducing atmospheric molecular nitrogen to ammonia, a biologically useful reduced form incorporated into amino acids and other vital compounds. The ability of fixing atmospheric nitrogen by the nitrogenase enzyme complex is present in restricted prokaryotes (diazotrophs). The other reduction pathways are assimilatory nitrate reduction and dissimilatory nitrate reduction both for conversion to ammonia, and denitrification. Denitrification is a respiration in which nitrate or nitrite is reduced as a terminal electron acceptor under low oxygen or anoxic conditions, producing gaseous nitrogen compounds (N2, NO and N2O) to the atmosphere. The two oxidation pathways are nitrification and anaerobic ammonium oxidation (anammox). Nitrification is the oxidation of ammonia (NH3) with oxygen into nitrite followed by the oxidation of nitrite into nitrate. The first step is performed by ammonia-oxidizing microorganisms (e.g., Nitrosomonas and Nitrosococcus) and the second step by nitrite-oxidizing microorganisms (e.g., Nitrobacter). Anammox is a biochemical process of oxidizing ammonium (NH4+) into dinitrogen gas (N2) using nitrite as an electron acceptor. It occurs in the anammoxosome, a membrane bound compartment inside the cytoplasm, of anammox bacteria (e.g., Planctomycetes).

Assimilatory nitrate reduction, nitrate => ammonia (module M00531, partly present)
(1) Nitrate => Nitrite. Reaction R00791 or R00794 or R00796 or R00798. No gene is listed for this step.
(2) Nitrite => Ammonia. Ammonia + 3 NAD+ + 2 H2O <=> Nitrite + 3 NADH + 3 H+ (R00787, EC 1.7.1.4). Catalysed by nitrite reductase [NAD(P)H] small subunit: nirD (KDD17_04795); nitrite reductase [NAD(P)H] large subunit: nirB (KDD17_04800). Alternatively: Ammonia + 3 NADP+ + 2 H2O <=> Nitrite + 3 NADPH + 3 H+ (R00789, EC 1.7.1.4). Catalysed by nitrite reductase [NAD(P)H] small subunit: nirD; nitrite reductase [NAD(P)H] large subunit: nirB.

Further reactions
- Ammonia => L-Glutamine. ATP + L-Glutamate + Ammonia <=> ADP + Orthophosphate + L-Glutamine (R00253, EC 6.3.1.2). Catalysed by glutamine synthetase: KDD17_03620, KDD17_03630, glnA (KDD17_04700), KDD17_17210.
- L-Glutamate <=> Ammonia. L-Glutamate + NAD+ + H2O <=> 2-Oxoglutarate + Ammonia + NADH + H+ (R00243, EC 1.4.1.3). Catalysed by glutamate dehydrogenase (NAD(P)+): KDD17_09210.
- L-Glutamate <=> Ammonia. L-Glutamate + NADP+ + H2O <=> 2-Oxoglutarate + Ammonia + NADPH + H+ (R00248, EC 1.4.1.13, 1.4.1.3). Catalysed by glutamate dehydrogenase (NAD(P)+): KDD17_09210; glutamate synthase (NADPH) large chain: gltB (KDD17_14400); glutamate synthase (NADPH) small chain: KDD17_14415.
- L-Glutamine => L-Glutamate. 2 L-Glutamate + NADP+ <=> L-Glutamine + 2-Oxoglutarate + NADPH + H+ (R00114, EC 1.4.1.13). Catalysed by glutamate synthase (NADPH) large chain: gltB; glutamate synthase (NADPH) small chain: KDD17_14415.
- CO2 => HCO3-. HCO3- + H+ <=> CO2 + H2O (R10092, EC 4.2.1.1). Catalysed by carbonic anhydrase: KDD17_16395.

Other genes on the map
- KDD17_04815: ABC transporter substrate-binding protein [K15576]
- KDD17_04810: ABC transporter permease [K15577]
